# Oxidative phosphorylation - Parabacteroides goldsteinii
KEGG pathway pgol00190
Organism: Parabacteroides goldsteinii (Prokaryotes > Bacteria > Bacteroidota > Parabacteroides)
Derived from the reference map by orthology, which does not show that the pathway is active here.
Class: Metabolism > Energy metabolism

[Reactions]
* Succinate + Quinone => Fumarate + Hydroquinone. Quinone + Succinate <=> Hydroquinone + Fumarate (R02164, EC 1.3.5.1). Catalysed by succinate dehydrogenase flavoprotein subunit: K6V26_23210; succinate dehydrogenase iron-sulfur subunit: K6V26_23215; succinate dehydrogenase cytochrome b subunit: K6V26_23205.

[Other genes on the map]
* K6V26_00865: NAD(P)/FAD-dependent oxidoreductase [K03885; EC 1.6.5.9]
* K6V26_25710: cytochrome ubiquinol oxidase subunit I [K00425; EC 7.1.1.7]
* K6V26_25705: cytochrome d ubiquinol oxidase subunit II [K00426; EC 7.1.1.7]
* atpA (K6V26_19725): F0F1 ATP synthase subunit alpha [K02111; EC 7.1.2.2, 7.2.2.1]
* atpD (K6V26_19690): F0F1 ATP synthase subunit beta [K02112; EC 7.1.2.2, 7.2.2.1]
* K6V26_19730: F0F1 ATP synthase subunit gamma [K02115]
* K6V26_19720: F0F1 ATP synthase subunit delta [K02113]
* K6V26_19695: F0F1 ATP synthase subunit epsilon [K02114]
* atpB (K6V26_19705): F0F1 ATP synthase subunit A [K02108]
* atpF (K6V26_19715): F0F1 ATP synthase subunit B [K02109]
* atpE (K6V26_19710): ATP synthase F0 subunit C [K02110]
* K6V26_08485: V-type ATP synthase subunit A [K02117; EC 7.1.2.2, 7.2.2.1]
* K6V26_08490: V-type ATP synthase subunit B [K02118]
* K6V26_08495: V-type ATP synthase subunit D [K02120]
* K6V26_08475: hypothetical protein [K02121]
* K6V26_08500: ATPase [K02123]
* K6V26_08505: ATPase [K02124]
* K6V26_16510: RNA degradosome polyphosphate kinase [K00937; EC 2.7.4.1]

[Modules complete in this genome]
* F-type ATPase, prokaryotes and chloroplasts (M00157)
